EMBL GEMs Xanthomonas translucens pv undulosa Xtu 4699: Transport, Outer Membrane
Organism: Xanthomonas translucens pv undulosa Xtu 4699
29 reactions and 13 genes.
The model file names no subsystems; reactions are grouped by the subsystem or pathway that their identifiers have in BiGG, VMH, KEGG or MetaCyc, so a group may be only a fragment of its pathway.

1. Ketogluconate transport via diffusion  extracellular to periplasm (2DHGLCNtex)
   2-Dehydro-D-gluconate [extracellular space] <-> 2-Dehydro-D-gluconate [periplasm]

2. 3-methylbutanoic acid transport via diffusion (extracellular to periplasm) (3MBtex)
   3-Methylbutanoic acid [extracellular space] <-> 3-Methylbutanoic acid [periplasm]
   Genes: WP_003467956.1 or WP_003472553.1

3. 3OXOADPt LPAREN ex RPAREN (3OXOADPt_ex)
   3-Oxoadipate [extracellular space] <-> 3-Oxoadipate [periplasm]

4. 4-Hydroxybenzoate transport (extracellular) (4HBZtex)
   4-Hydroxybenzoate [extracellular space] <-> 4-Hydroxybenzoate [periplasm]
   Genes: WP_003467956.1 or WP_003472553.1

5. Arsenate transporter (extracellular to periplasm) (ASO4tex)
   Arsenate [extracellular space] <-> Arsenate [periplasm]
   Genes: WP_003467956.1 or WP_003472553.1

6. Benzoate transport via diffusion (extracellular to periplasm) (BZtex)
   Benzoate [extracellular space] <-> Benzoate [periplasm]
   Genes: WP_003467956.1 or WP_003472553.1

7. Cromate transport via diffusion (extracellular to periplasm) (CRO4tex)
   Chromate [extracellular space] <-> Chromate [periplasm]
   Genes: WP_003467956.1 or WP_003472553.1

8. Fatty acid (dodecanoate) transport via facilitated irreversible diffusion (extracellular to periplasm) (DDCAtexi)
   Dodecanoate (n-C12:0) [extracellular space] -> Dodecanoate (n-C12:0) [periplasm]
   Genes: WP_003471866.1

9. Fe-enterobactin transport via ton system (extracellular) (FEENTERtonex)
   Fe-enterobactin [extracellular space] + H+ [periplasm] -> H+ [cytosol] + Fe-enterobactin [periplasm]
   Genes: WP_003470008.1 and WP_003472566.1 and WP_047324426.1 and WP_047325255.1

10. Guanine transport via diffusion (extracellular to periplasm) (GUAtex)
   Guanine [extracellular space] <-> Guanine [periplasm]
   Genes: WP_003467956.1 or WP_003472553.1

11. Hexadecanoate transport via facilitated irreversible diffusion (extracellular to periplasm) (HDCAtexi)
   Hexadecanoate (n-C16:0) [extracellular space] -> Hexadecanoate (n-C16:0) [periplasm]
   Genes: WP_003471866.1

12. Hexadecenoate transport via facilitated irreversible diffusion (extracellular to periplasm) (HDCEAtexi)
   Hexadecenoate (n-C16:1) [extracellular space] -> Hexadecenoate (n-C16:1) [periplasm]
   Genes: WP_003471866.1

13. 4-hydroxyphenylacetate transport via diffusion (extracellular to periplasm) (HPAtex)
   4-Hydroxyphenylacetate [extracellular space] <-> 4-Hydroxyphenylacetate [periplasm]
   Genes: WP_047325278.1

14. Isobutyrate transport via diffusion (extracellular to periplasm) (IBTtex)
   Isobutyrate [extracellular space] <-> Isobutyrate [periplasm]
   Genes: WP_003467956.1 or WP_003472553.1

15. KDO(2)-lipid IV A transport via vector (periplasm to extracellular) (K2L4Atex)
   KDO(2)-lipid IV(A) [periplasm] -> KDO(2)-lipid IV(A) [extracellular space]

16. Myo-inositol phosphate transport via diffusion (extracellular to periplasm) (MINOHPtexi)
   Myo-Inositol hexakisphosphate [extracellular space] -> Myo-Inositol hexakisphosphate [periplasm]

17. Octadecanoate transport via facilitated irreversible diffusion (extracellular to periplasm) (OCDCAtexi)
   Octadecanoate (n-C18:0) [extracellular space] -> Octadecanoate (n-C18:0) [periplasm]
   Genes: WP_003471866.1

18. Octadecenoate (n-C18:1) transport via facilitated irreversible diffusion (extracellular to periplasm) (OCDCEAtexi)
   Octadecenoate (n-C18:1) [extracellular space] -> Octadecenoate (n-C18:1) [periplasm]
   Genes: WP_003471866.1

19. Oxalate:Formate antiporter (extracellular to periplasm) (OXFOtex)
   Oxalate [extracellular space] <-> Oxalate [periplasm]
   Genes: WP_003467956.1 or WP_003472553.1

20. Salmochelin S4 Fe III transport via ton system extracellular (SALCHS4FEtonex)
   H+ [periplasm] + Salmochelin-S4-Fe-III [extracellular space] -> H+ [cytosol] + Salmochelin-S4-Fe-III [periplasm]
   Genes: (WP_003470008.1 and WP_003472566.1 and WP_047324426.1 and WP_047325255.1) or (WP_003470008.1 and WP_003472566.1 and WP_047324426.1 and WP_047325539.1)

21. Toluene  outer membrane porin transport (TOLtex)
   Toluene [extracellular space] <-> Toluene [periplasm]
   Genes: WP_003467956.1 or WP_003472553.1

22. Tetradecanoate transport via facilitated irreversible diffusion (extracellular to periplasm) (TTDCAtexi)
   Tetradecanoate (n-C14:0) [extracellular space] -> Tetradecanoate (n-C14:0) [periplasm]
   Genes: WP_003471866.1

23. Tetradecenoate transport via facilitated irreversible diffusion (extracellular to periplasm) (TTDCEAtexi)
   Tetradecenoate (n-C14:1) [extracellular space] -> Tetradecenoate (n-C14:1) [periplasm]
   Genes: WP_003471866.1

24. Vanillin transport via diffusion  extracellular to periplasm (VANLNtex)
   Vanillin [extracellular space] <-> Vanillin [periplasm]

25. Vanillate transport via diffusion  extracellular to periplasm (VANLTtex)
   Vanillate [extracellular space] <-> Vanillate [periplasm]

26. Novobiocin transport via diffusion (extracellular to periplasm) (NOVBCNtex)
   Novobiocin [extracellular space] <-> Novobiocin [periplasm]
   Genes: none (spontaneous)

27. Novobiocin transport via TolC system (NOVBCNtpp)
   H+ [periplasm] + Novobiocin [periplasm] -> H+ [cytosol] + Novobiocin [extracellular space]
   Genes: (WP_003472074.1 and WP_003477511.1 and WP_047324447.1) or (WP_003472074.1 and WP_003477511.1 and WP_047324823.1)

28. Rifampin transport via diffusion (extracellular to periplasm) (RFAMPtex)
   Rifampin [extracellular space] <-> Rifampin [periplasm]
   Genes: none (spontaneous)

29. Rifampin transport via TolC system (RFAMPtpp)
   H+ [periplasm] + Rifampin [periplasm] -> H+ [cytosol] + Rifampin [extracellular space]
   Genes: (WP_003472074.1 and WP_003477511.1 and WP_047324447.1) or (WP_003472074.1 and WP_003477511.1 and WP_047324823.1)